# Phytohormone action > abscisic acid > perception and signalling > signal transducer (SDIR1)

Organism: Dioscorea dumetorum
Source: MapMan bin assignment (PLAZA 5.0)

Genes assigned to this bin (5):
- DDU059G0205
- DDU188G0014
- DDU256G0452
- DDU377G0014
- DDU879G0199

Identifier: 11.1.2.5
Parent bin: Phytohormone action > abscisic acid > perception and signalling
